Organism: Marinomonas posidonica IVIA-Po-181. Proteins placed by automatic annotation (unreviewed entries).

Sub-pathway: succinate from succinyl-CoA (ligase route)
Step 1 of 1: succinate--CoA ligase (ADP-forming) (EC 6.2.1.5); succinate--CoA ligase (GDP-forming) (EC 6.2.1.4). Genes: sucC (Mar181_1271, F6CW19), sucD (Mar181_1272, F6CW20)
  succinate + ATP + CoA = succinyl-CoA + ADP + phosphate [RHEA:17661]
  GTP + succinate + CoA = succinyl-CoA + GDP + phosphate [RHEA:22120]

Sub-pathway: fumarate from succinate (eukaryal route)
Step 1 of 1: succinate dehydrogenase (EC 1.3.5.1). Genes: Mar181_1266 (F6CW14)
  a quinone + succinate = fumarate + a quinol [RHEA:40523]

Sub-pathway: (S)-malate from fumarate
Step 1 of 1: fumarate hydratase (EC 4.2.1.2). Genes: fumC (Mar181_2944, F6D0U1)
  (S)-malate = fumarate + H2O [RHEA:12460]

Sub-pathway: oxaloacetate from (S)-malate (quinone route)
Step 1 of 1: malate dehydrogenase (quinone) (EC 1.1.5.4). Genes: mqo (Mar181_3019, F6D1F7)
  (S)-malate + a quinone = a quinol + oxaloacetate [RHEA:46012]

Sub-pathway: isocitrate from oxaloacetate
Step 1 of 2: citrate synthase (unknown stereospecificity) (EC 2.3.3.16); citrate (Si)-synthase (EC 2.3.3.1). Genes: Mar181_1263 (F6CW11)
  oxaloacetate + acetyl-CoA + H2O = citrate + CoA + H(+) [RHEA:16845]
Step 1 of 2: citrate synthase (unknown stereospecificity) (EC 2.3.3.16); citrate (Si)-synthase (EC 2.3.3.1); 2-methylcitrate synthase (EC 2.3.3.5). Genes: Mar181_2887 (F6D092)
  oxaloacetate + acetyl-CoA + H2O = citrate + CoA + H(+) [RHEA:16845]
  propanoyl-CoA + oxaloacetate + H2O = (2S,3S)-2-methylcitrate + CoA + H(+) [RHEA:23780]

Not placed at a step:
Other members. Genes: Mar181_1265 (F6CW13), Mar181_1714 (F6D012)

Pathway: tricarboxylic acid cycle (carbohydrate metabolism) in Marinomonas posidonica IVIA-Po-181.
